# RNA processing > pre-RNA splicing > spliceosome assembly and disassembly > RNA helicase activities > RNA helicase (Prp5)

Organism: Arabidopsis thaliana
Source: MapMan bin assignment (MapMan store resource 532)

Genes assigned to this bin (2):
- AT1G20920 (P-loop containing nucleoside triphosphate hydrolases superfamily protein)
- AT3G09620 (P-loop containing nucleoside triphosphate hydrolases superfamily protein)

Identifier: 16.1.5.1.2
Parent bin: RNA processing > pre-RNA splicing > spliceosome assembly and disassembly > RNA helicase activities
